# Pyruvate metabolism - Streptomyces aureoverticillatus
KEGG pathway saov00620
Organism: Streptomyces aureoverticillatus (Prokaryotes > Bacteria > Actinomycetota > Streptomyces)
The steps and any description are KEGG's general ones. This genome's genes are matched to them by orthology.
Class: Metabolism > Carbohydrate metabolism

Pyruvate oxidation, pyruvate => acetyl-CoA (module M00307, complete in this genome):
1. Pyruvate + Thiamin diphosphate => 2-(alpha-Hydroxyethyl)thiamine diphosphate. Pyruvate + Thiamin diphosphate <=> 2-(alpha-Hydroxyethyl)thiamine diphosphate + CO2 (R00014, EC 1.2.4.1). Catalysed by pyruvate dehydrogenase E1 component: aceE (G3H79_26045), aceE (G3H79_27140), G3H79_35560.
2. 2-(alpha-Hydroxyethyl)thiamine diphosphate + Enzyme N6-(lipoyl)lysine <=> [Dihydrolipoyllysine-residue acetyltransferase] S-acetyldihydrolipoyllysine + Thiamin diphosphate (R03270, EC 1.2.4.1). Catalysed by pyruvate dehydrogenase E1 component: aceE, G3H79_35560.
3. [Dihydrolipoyllysine-residue acetyltransferase] S-acetyldihydrolipoyllysine <=> Acetyl-CoA + Enzyme N6-(dihydrolipoyl)lysine. Acetyl-CoA + Enzyme N6-(dihydrolipoyl)lysine <=> CoA + [Dihydrolipoyllysine-residue acetyltransferase] S-acetyldihydrolipoyllysine (R02569, EC 2.3.1.12). Catalysed by pyruvate dehydrogenase E2 component (dihydrolipoyllysine-residue acetyltransferase): sucB (G3H79_27150), G3H79_33570.
  Alternative to steps 1-3: Pyruvate => Acetyl-CoA. Pyruvate + CoA + NAD+ <=> Acetyl-CoA + CO2 + NADH + H+ (R00209, EC 1.2.1.104). Catalysed by pyruvate dehydrogenase E1 component: aceE, G3H79_35560; dihydrolipoyl dehydrogenase: lpdA (G3H79_27155), lpdA (G3H79_33075); pyruvate dehydrogenase E2 component (dihydrolipoyllysine-residue acetyltransferase): sucB, G3H79_33570. Alternatively: 2 Reduced ferredoxin + Acetyl-CoA + CO2 + 2 H+ <=> 2 Oxidized ferredoxin + Pyruvate + CoA (R01196, EC 1.2.7.11). Catalysed by 2-oxoglutarate/2-oxoacid ferredoxin oxidoreductase subunit alpha: G3H79_14815; 2-oxoglutarate/2-oxoacid ferredoxin oxidoreductase subunit beta: G3H79_14820.
4. Enzyme N6-(dihydrolipoyl)lysine <=> Enzyme N6-(lipoyl)lysine. Enzyme N6-(dihydrolipoyl)lysine + NAD+ <=> Enzyme N6-(lipoyl)lysine + NADH + H+ (R07618, EC 1.8.1.4). Catalysed by dihydrolipoyl dehydrogenase: lpdA.

Phosphate acetyltransferase-acetate kinase pathway, acetyl-CoA => acetate (module M00579, complete in this genome):
1. Acetyl-CoA <=> Acetyl phosphate. Acetyl-CoA + Orthophosphate <=> CoA + Acetyl phosphate (R00230, EC 2.3.1.8). Catalysed by phosphate acetyltransferase: pta (G3H79_10830).
2. Acetyl phosphate <=> Acetate. ATP + Acetate <=> ADP + Acetyl phosphate (R00315, EC 2.7.2.1). Catalysed by acetate kinase: G3H79_10835.

CAM (Crassulacean acid metabolism), dark (module M00168, complete in this genome):
1. Phosphoenolpyruvate + CO2 => Oxaloacetate. Orthophosphate + Oxaloacetate <=> H2O + Phosphoenolpyruvate + CO2 (R00345, EC 4.1.1.31). Catalysed by phosphoenolpyruvate carboxylase: ppc (G3H79_21830).
2. Oxaloacetate <=> (S)-Malate. (S)-Malate + NAD+ <=> Oxaloacetate + NADH + H+ (R00342, EC 1.1.1.37). Catalysed by malate dehydrogenase: G3H79_13955.

Further reactions:
  Pyruvate <=> Phosphoenolpyruvate. ATP + Pyruvate + Orthophosphate <=> AMP + Phosphoenolpyruvate + Diphosphate (R00206, EC 2.7.9.1). Catalysed by pyruvate, orthophosphate dikinase: G3H79_25550, G3H79_34900.
  Phosphoenolpyruvate => Pyruvate. ATP + Pyruvate <=> ADP + Phosphoenolpyruvate (R00200, EC 2.7.1.40). Catalysed by pyruvate kinase: pyk (G3H79_10840), pyk (G3H79_28150).
  Acetyl phosphate => Acetate. Acetyl phosphate + H2O <=> Acetate + Orthophosphate (R00317, EC 3.6.1.7). Catalysed by acylphosphatase: G3H79_09795.
  Acetate <=> Acetyl-CoA. ATP + Acetate + CoA <=> ADP + Acetyl-CoA + Orthophosphate (R00229, EC 6.2.1.13). Catalysed by acetate---CoA ligase (ADP-forming): G3H79_20940.
  Acetyl-CoA + Formate <=> Pyruvate. Acetyl-CoA + Formate <=> CoA + Pyruvate (R00212, EC 2.3.1.54). Catalysed by formate C-acetyltransferase: pflB (G3H79_21500), pflB (G3H79_34885).
  Acetate <=> Acetyl adenylate. ATP + Acetate <=> Diphosphate + Acetyl adenylate (R00316, EC 6.2.1.1). Catalysed by acetyl-CoA synthetase: G3H79_06665, acs (G3H79_16575).
  Acetyl adenylate <=> Acetyl-CoA. Acetyl adenylate + CoA <=> AMP + Acetyl-CoA (R00236, EC 6.2.1.1). Catalysed by acetyl-CoA synthetase: G3H79_06665, acs.
  Acetyl-CoA => Acetoacetyl-CoA. 2 Acetyl-CoA <=> CoA + Acetoacetyl-CoA (R00238, EC 2.3.1.16, 2.3.1.9). Catalysed by acetyl-CoA C-acetyltransferase: G3H79_04770, G3H79_05005, G3H79_11005, G3H79_22065, G3H79_26270, G3H79_34990.
  Acetyl-CoA => (S)-Malate. (S)-Malate + CoA <=> Acetyl-CoA + H2O + Glyoxylate (R00472, EC 2.3.3.9). Catalysed by malate synthase: G3H79_06445, G3H79_37615.
  (S)-Malate <=> Pyruvate. (S)-Malate + NAD+ <=> Pyruvate + CO2 + NADH + H+ (R00214, EC 1.1.1.38). Catalysed by malate dehydrogenase (oxaloacetate-decarboxylating): G3H79_11505, G3H79_22990.
  Pyruvate => Acetate. Pyruvate + Ubiquinone + H2O <=> Acetate + Ubiquinol + CO2 (R03145, EC 1.2.5.1). Catalysed by pyruvate dehydrogenase (quinone): G3H79_07100.
  Acetyl-CoA => Malonyl-CoA. ATP + Acetyl-CoA + HCO3- <=> ADP + Orthophosphate + Malonyl-CoA (R00742, EC 6.4.1.2). Catalysed by acetyl-CoA/propionyl-CoA/long-chain acyl-CoA carboxylase, biotin carboxylase, biotin carboxyl carrier protein: G3H79_13180.
  Acetyl-CoA => alpha-Isopropylmalate. alpha-Isopropylmalate + CoA <=> Acetyl-CoA + 3-Methyl-2-oxobutanoic acid + H2O (R01213, EC 2.3.3.13). Catalysed by 2-isopropylmalate synthase: G3H79_10065, leuA (G3H79_25325), G3H79_35565.
  (R)-Lactate <=> Pyruvate. (R)-Lactate + NAD+ <=> Pyruvate + NADH + H+ (R00704, EC 1.1.1.28). Catalysed by D-lactate dehydrogenase: G3H79_27470.
  Phosphoenolpyruvate => Pyruvate. Nucleoside triphosphate + Pyruvate <=> NDP + Phosphoenolpyruvate (R02320, EC 2.7.1.40). Catalysed by pyruvate kinase: pyk.
  Oxaloacetate <=> Phosphoenolpyruvate. GTP + Oxaloacetate <=> GDP + Phosphoenolpyruvate + CO2 (R00431, EC 4.1.1.32). Catalysed by phosphoenolpyruvate carboxykinase (GTP): G3H79_12915.
  Oxaloacetate <=> Phosphoenolpyruvate. ITP + Oxaloacetate <=> IDP + Phosphoenolpyruvate + CO2 (R00726, EC 4.1.1.32). Catalysed by phosphoenolpyruvate carboxykinase (GTP): G3H79_12915.
  (S)-Malate <=> Fumarate. (S)-Malate <=> Fumarate + H2O (R01082, EC 4.2.1.2). Catalysed by fumarate hydratase, class I: G3H79_12550; fumarate hydratase, class II: G3H79_12560.
  (S)-Lactate => Acetate. (S)-Lactate + Oxygen <=> Acetate + CO2 + H2O (R00319, EC 1.13.12.4). Catalysed by lactate 2-monooxygenase: G3H79_08220, G3H79_39115.
  (S)-Lactate <=> Pyruvate. (S)-Lactate + NAD+ <=> Pyruvate + NADH + H+ (R00703, EC 1.1.1.27). Catalysed by L-lactate dehydrogenase: G3H79_35470.
  Ethanol <=> Acetaldehyde. Ethanol + NADP+ <=> Acetaldehyde + NADPH + H+ (R00746, EC 1.1.1.2). Catalysed by alcohol dehydrogenase (NADP+): G3H79_13055.
  Acetaldehyde <=> Acetyl-CoA. Acetaldehyde + CoA + NAD+ <=> Acetyl-CoA + NADH + H+ (R00228, EC 1.2.1.10). Catalysed by acetaldehyde dehydrogenase / alcohol dehydrogenase: adhE (G3H79_29870), adhE (G3H79_34895).
  Acetaldehyde <=> Acetate. Acetaldehyde + NAD+ + H2O <=> Acetate + NADH + H+ (R00710, EC 1.2.1.3). Catalysed by aldehyde dehydrogenase (NAD+): G3H79_13285, G3H79_16200, G3H79_26315, G3H79_30090, G3H79_34305.
  Acetaldehyde <=> Acetate. Acetaldehyde + NADP+ + H2O <=> Acetate + NADPH + H+ (R00711, EC 1.2.1.-). Catalysed by aldehyde dehydrogenase: G3H79_02320.
  Ethanol <=> Acetaldehyde. Ethanol + NAD+ <=> Acetaldehyde + NADH + H+ (R00754, EC 1.1.1.1). Catalysed by S-(hydroxymethyl)glutathione dehydrogenase / alcohol dehydrogenase: G3H79_26440, G3H79_30095; acetaldehyde dehydrogenase / alcohol dehydrogenase: adhE.
  (R)-S-Lactoylglutathione => (R)-Lactate. (R)-S-Lactoylglutathione + H2O <=> Glutathione + (R)-Lactate (R01736, EC 3.1.2.6). Catalysed by hydroxyacylglutathione hydrolase: G3H79_31200, G3H79_33325.
  (R)-S-Lactoylglutathione <=> Methylglyoxal. (R)-S-Lactoylglutathione <=> Glutathione + Methylglyoxal (R02530, EC 4.4.1.5). Catalysed by lactoylglutathione lyase: G3H79_32340.

Modules complete in this genome:
  Phosphate acetyltransferase-acetate kinase pathway, acetyl-CoA => acetate (M00579)
  CAM (Crassulacean acid metabolism), dark (M00168)
  Pyruvate oxidation, pyruvate => acetyl-CoA (M00307)
